Organism: Solanum tuberosum
Source: MapMan bin assignment (PLAZA 5.0)

Genes assigned to this bin (2):
- LOC102583581 (molybdate transporter 2)
- LOC102596034 (molybdate transporter 1)

MapMan bin: Solute transport > carrier-mediated transport > APC superfamily > SulP family > molybdate transporter (MOT)
Identifier: 24.2.3.1.2
Parent bin: Solute transport > carrier-mediated transport > APC superfamily > SulP family
